RNA biosynthesis > RNA polymerase II-dependent transcription > transcription initiation > TFIIa basal transcription factor heterodimer
Avicennia marina, MapMan bin assignment (PLAZA 5.0)

Identifier: 15.3.3.1
Parent bin: RNA biosynthesis > RNA polymerase II-dependent transcription > transcription initiation
Child terms with annotated genes: RNA biosynthesis > RNA polymerase II-dependent transcription > transcription initiation > TFIIa basal transcription factor heterodimer > large subunit (1); RNA biosynthesis > RNA polymerase II-dependent transcription > transcription initiation > TFIIa basal transcription factor heterodimer > small subunit (3)

RNA biosynthesis > RNA polymerase II-dependent transcription > transcription initiation > TFIIa basal transcription factor heterodimer > large subunit (1):
- MSTRG.21222

RNA biosynthesis > RNA polymerase II-dependent transcription > transcription initiation > TFIIa basal transcription factor heterodimer > small subunit (3):
MSTRG.16686, MSTRG.27758, MSTRG.5323
